Acarbose and validamycin biosynthesis - Vitreoscilla sp. C1
KEGG pathway vit00525
Organism: Vitreoscilla sp. C1 (Prokaryotes > Bacteria > Betaproteobacteria > Vitreoscilla)
Derived from the reference map by orthology, which does not show that the pathway is active here.
Class: Metabolism > Biosynthesis of other secondary metabolites

[Reactions]
D-Glucose 1-phosphate => dTDP-glucose. dTTP + D-Glucose 1-phosphate <=> Diphosphate + dTDP-glucose (R02328, EC 2.7.7.24). Catalysed by glucose-1-phosphate thymidylyltransferase: ADP71_03450.
dTDP-glucose => dTDP-4-oxo-6-deoxy-D-glucose. dTDP-glucose <=> dTDP-4-oxo-6-deoxy-D-glucose + H2O (R06513, EC 4.2.1.46). Catalysed by dTDP-glucose 4,6-dehydratase: ADP71_03460.

[Compounds on the reference map, across all species]
D-Glucose 1-phosphate; dTDP-glucose; dTDP-4-amino-4,6-dideoxy-D-glucose; Acarbose; dTDP-4-oxo-6-deoxy-D-glucose; Validamycin A; 2-epi-5-epi-Valiolone; 2-epi-5-epi-Valiolone 7-phosphate; 5-epi-Valiolone 7-phosphate; 5-epi-Valiolone; 2-Keto-5-epi-valiolone; Valienone; Valienone 7-phosphate; Salbostatin; Cetoniacytone A; Validoxylamine A; alpha-D-Sedoheptulopyranose 7-phosphate; Acarbose 7IV-phosphate; 5-epi-Valiolol 7-phosphate; 1-epi-Valienol 7-phosphate; 1,7-Diphospho-1-epi-valienol; NDP-1-epi-valienol 7-phosphate; dTDP-acarviose-7-phosphate; 1-epi-Valienol 1-phosphate; NDP-1-epi-valienol; Salbostatin 6'-phosphate; Validamine 7-phosphate; Validone 7-phosphate; Validoxylamine A 7'-phosphate; 2-Amino-5-epi-valiolone; 2-Aminovalienone; Cetoniacytone B; Validamycin B; Valienol 1-phosphate; GDP-valienol; Valienol 7-phosphate

[Related pathways]
Pentose phosphate pathway; Amino sugar and nucleotide sugar metabolism
